A KEGG organism pathway
Organism: Sphingomonas suaedae (Prokaryotes > Bacteria > Alphaproteobacteria > Sphingomonas)
Derived from the reference map by orthology, which does not show that the pathway is active here.

Reaction sequence 1:
Step 1: Pyruvate + Thiamin diphosphate => 2-(alpha-Hydroxyethyl)thiamine diphosphate. Pyruvate + Thiamin diphosphate <=> 2-(alpha-Hydroxyethyl)thiamine diphosphate + CO2 (R00014, EC 1.2.4.1). Catalysed by pyruvate dehydrogenase E1 component subunit alpha: pdhA (FPZ54_02335); pyruvate dehydrogenase E1 component subunit beta: FPZ54_02340.
Step 2: 2-(alpha-Hydroxyethyl)thiamine diphosphate + Enzyme N6-(lipoyl)lysine <=> [Dihydrolipoyllysine-residue acetyltransferase] S-acetyldihydrolipoyllysine + Thiamin diphosphate (R03270, EC 1.2.4.1). Catalysed by pyruvate dehydrogenase E1 component subunit alpha: pdhA; pyruvate dehydrogenase E1 component subunit beta: FPZ54_02340.
Step 3: [Dihydrolipoyllysine-residue acetyltransferase] S-acetyldihydrolipoyllysine <=> Acetyl-CoA + Enzyme N6-(dihydrolipoyl)lysine. Acetyl-CoA + Enzyme N6-(dihydrolipoyl)lysine <=> CoA + [Dihydrolipoyllysine-residue acetyltransferase] S-acetyldihydrolipoyllysine (R02569, EC 2.3.1.12). Catalysed by pyruvate dehydrogenase E2 component (dihydrolipoyllysine-residue acetyltransferase): FPZ54_01050.
* Alternative to steps 1-3: Pyruvate => Acetyl-CoA. Pyruvate + CoA + NAD+ <=> Acetyl-CoA + CO2 + NADH + H+ (R00209, EC 1.2.1.104). Catalysed by pyruvate dehydrogenase E1 component subunit alpha: pdhA; pyruvate dehydrogenase E1 component subunit beta: FPZ54_02340; dihydrolipoyl dehydrogenase: lpdA (FPZ54_01070), lpdA (FPZ54_09705); pyruvate dehydrogenase E2 component (dihydrolipoyllysine-residue acetyltransferase): FPZ54_01050. Alternatively: 2 Reduced ferredoxin + Acetyl-CoA + CO2 + 2 H+ <=> 2 Oxidized ferredoxin + Pyruvate + CoA (R01196, EC 1.2.7.11). Catalysed by 2-oxoglutarate/2-oxoacid ferredoxin oxidoreductase subunit alpha: FPZ54_04130; 2-oxoglutarate/2-oxoacid ferredoxin oxidoreductase subunit beta: FPZ54_04135.
Step 4: Enzyme N6-(dihydrolipoyl)lysine <=> Enzyme N6-(lipoyl)lysine. Enzyme N6-(dihydrolipoyl)lysine + NAD+ <=> Enzyme N6-(lipoyl)lysine + NADH + H+ (R07618, EC 1.8.1.4). Catalysed by dihydrolipoyl dehydrogenase: lpdA.

Reaction sequence 2:
Step 1: (S)-Malate <=> Pyruvate + CO2. (S)-Malate + NADP+ <=> Pyruvate + CO2 + NADPH + H+ (R00216, EC 1.1.1.40). Catalysed by malate dehydrogenase (oxaloacetate-decarboxylating)(NADP+): FPZ54_06365.
Step 2: Pyruvate <=> Phosphoenolpyruvate. ATP + Pyruvate + Orthophosphate <=> AMP + Phosphoenolpyruvate + Diphosphate (R00206, EC 2.7.9.1). Catalysed by pyruvate, orthophosphate dikinase: FPZ54_09935.

Further reactions:
* Phosphoenolpyruvate => Oxaloacetate. Orthophosphate + Oxaloacetate <=> H2O + Phosphoenolpyruvate + CO2 (R00345, EC 4.1.1.31). Catalysed by phosphoenolpyruvate carboxylase: FPZ54_18200.
* Phosphoenolpyruvate => Pyruvate. ATP + Pyruvate <=> ADP + Phosphoenolpyruvate (R00200, EC 2.7.1.40). Catalysed by pyruvate kinase: pyk (FPZ54_19620).
* Acetyl phosphate => Acetate. Acetyl phosphate + H2O <=> Acetate + Orthophosphate (R00317, EC 3.6.1.7). Catalysed by acylphosphatase: FPZ54_04790.
* Acetate <=> Acetyl-CoA. ATP + Acetate + CoA <=> ADP + Acetyl-CoA + Orthophosphate (R00229, EC 6.2.1.13). Catalysed by acetate---CoA ligase (ADP-forming): FPZ54_06260, FPZ54_18005.
* Acetate <=> Acetyl adenylate. ATP + Acetate <=> Diphosphate + Acetyl adenylate (R00316, EC 6.2.1.1). Catalysed by acetyl-CoA synthetase: acs (FPZ54_05710).
* Acetyl adenylate <=> Acetyl-CoA. Acetyl adenylate + CoA <=> AMP + Acetyl-CoA (R00236, EC 6.2.1.1). Catalysed by acetyl-CoA synthetase: acs.
* Acetyl-CoA => Acetoacetyl-CoA. 2 Acetyl-CoA <=> CoA + Acetoacetyl-CoA (R00238, EC 2.3.1.9). Catalysed by acetyl-CoA C-acetyltransferase: FPZ54_08280, FPZ54_10825, FPZ54_11465.
* Acetyl-CoA => (S)-Malate. (S)-Malate + CoA <=> Acetyl-CoA + H2O + Glyoxylate (R00472, EC 2.3.3.9). Catalysed by malate synthase: FPZ54_10635.
* Acetyl-CoA => Malonyl-CoA. ATP + Acetyl-CoA + HCO3- <=> ADP + Orthophosphate + Malonyl-CoA (R00742, EC 6.4.1.2). Catalysed by acetyl-CoA carboxylase, biotin carboxylase subunit: accC (FPZ54_04305); acetyl-CoA carboxylase carboxyl transferase subunit alpha: FPZ54_00030; acetyl-CoA carboxylase carboxyl transferase subunit beta: FPZ54_05210; acetyl-CoA carboxylase biotin carboxyl carrier protein: accB (FPZ54_04310).
* Acetyl-CoA => alpha-Isopropylmalate. alpha-Isopropylmalate + CoA <=> Acetyl-CoA + 3-Methyl-2-oxobutanoic acid + H2O (R01213, EC 2.3.3.13). Catalysed by 2-isopropylmalate synthase: leuA (FPZ54_06000).
* Oxaloacetate <=> Phosphoenolpyruvate. ATP + Oxaloacetate <=> ADP + Phosphoenolpyruvate + CO2 (R00341, EC 4.1.1.49). Catalysed by phosphoenolpyruvate carboxykinase (ATP): FPZ54_18910.
* Phosphoenolpyruvate => Pyruvate. Nucleoside triphosphate + Pyruvate <=> NDP + Phosphoenolpyruvate (R02320, EC 2.7.1.40). Catalysed by pyruvate kinase: pyk.
* (S)-Malate <=> Fumarate. (S)-Malate <=> Fumarate + H2O (R01082, EC 4.2.1.2). Catalysed by fumarate hydratase, class I: FPZ54_18475; fumarate hydratase, class II: fumC (FPZ54_08630).
* (S)-Lactate => Acetate. (S)-Lactate + Oxygen <=> Acetate + CO2 + H2O (R00319, EC 1.13.12.4). Catalysed by lactate 2-monooxygenase: FPZ54_11690.
* Acetaldehyde <=> Acetate. Acetaldehyde + NAD+ + H2O <=> Acetate + NADH + H+ (R00710, EC 1.2.1.3). Catalysed by aldehyde dehydrogenase (NAD+): FPZ54_07970, FPZ54_18035.
* Acetaldehyde <=> Acetate. Acetaldehyde + NADP+ + H2O <=> Acetate + NADPH + H+ (R00711, EC 1.2.1.-). Catalysed by aldehyde dehydrogenase: FPZ54_09070.
* Ethanol <=> Acetaldehyde. Ethanol + NAD+ <=> Acetaldehyde + NADH + H+ (R00754, EC 1.1.1.1). Catalysed by S-(hydroxymethyl)glutathione dehydrogenase / alcohol dehydrogenase: FPZ54_12120, FPZ54_19050; alcohol dehydrogenase, propanol-preferring: adhP (FPZ54_09065).
* (R)-S-Lactoylglutathione => (R)-Lactate. (R)-S-Lactoylglutathione + H2O <=> Glutathione + (R)-Lactate (R01736, EC 3.1.2.6). Catalysed by hydroxyacylglutathione hydrolase: gloB (FPZ54_10965), FPZ54_14345.
* (R)-S-Lactoylglutathione <=> Methylglyoxal. (R)-S-Lactoylglutathione <=> Glutathione + Methylglyoxal (R02530, EC 4.4.1.5). Catalysed by lactoylglutathione lyase: FPZ54_03495, FPZ54_10955, FPZ54_13345.

Other genes on the map:
* FPZ54_00305: alpha-hydroxy-acid oxidizing protein [K29125; EC 1.1.5.15]

Name of this pathway: Pyruvate metabolism - Sphingomonas suaedae
KEGG pathway ssua00620
Class: Metabolism > Carbohydrate metabolism

Modules complete in this genome:
* Pyruvate oxidation, pyruvate => acetyl-CoA (M00307)
* CAM (Crassulacean acid metabolism), light (M00169)
